3-deoxy-D-manno-octulosonate biosynthesis in Hasllibacter halocynthiae

Class: Carbohydrate biosynthesis. Proteins placed by automatic annotation (unreviewed entries).

Sub-pathway: 3-deoxy-D-manno-octulosonate from D-ribulose 5-phosphate
Step 2 of 3: 3-deoxy-8-phosphooctulonate synthase (EC 2.5.1.55). Genes: kdsA (BCF33_1335, A0A2T0X9T6)
  D-arabinose 5-phosphate + phosphoenolpyruvate + H2O = 3-deoxy-alpha-D-manno-2-octulosonate-8-phosphate + phosphate [RHEA:14053]
